# Sulfur metabolism - Litchfieldia suaedae
KEGG pathway csua00920
Organism: Litchfieldia suaedae (Prokaryotes > Bacteria > Bacilli > Litchfieldia)
Derived from the reference map by orthology, which does not show that the pathway is active here.
Class: Metabolism > Energy metabolism

Sulfur is an essential element for life and the metabolism of organic sulfur compounds plays an important role in the global sulfur cycle. Sulfur occurs in various oxidation states ranging from +6 in sulfate to -2 in sulfide (H2S). Sulfate reduction can occur in both an energy consuming assimilatory pathway and an energy producing dissimilatory pathway. The assimilatory pathway, which is found in a wide range of organisms, produces reduced sulfur compounds for the biosynthesis of S-containing amino acids and does not lead to direct excretion of sulfide. In the dissimilatory pathway, which is restricted to obligatory anaerobic bacterial and archaeal lineages, sulfate (or sulfur) is the terminal electron acceptor of the respiratory chain producing large quantities of inorganic sulfide. Both pathways start from the activation of sulfate by reaction with ATP to form adenylyl sulfate (APS). In the assimilatory pathway APS is converted to 3'-phosphoadenylyl sulfate (PAPS) and then reduced to sulfite, and sulfite is further reduced to sulfide by the assimilatory sulfite reductase. In the dissimilatory pathway APS is directly reduced to sulfite, and sulfite is further reduced to sulfide by the dissimilatory sulfite reductase. The capacity for oxidation of sulfur is quite widespread among bacteria and archaea, comprising phototrophs and chemolithoautotrophs. The SOX (sulfur-oxidation) system is a well-known sulfur oxidation pathway and is found in both photosynthetic and non-photosynthetic sulfur-oxidizing bacteria. Green sulfur bacteria and purple sulfur bacteria carry out anoxygenic photosynthesis with reduced sulfur compounds such as sulfide and elemental sulfur, as well as thiosulfate (in some species with the SOX system), as the electron donor for photoautotrophic growth. In some chemolithoautotrophic sulfur oxidizers (such as Thiobacillus denitrificans), it has been suggested that dissimilatory sulfur reduction enzymes operate in the reverse direction, forming a sulfur oxidation pathway from sulfite to APS and then to sulfate.

Cysteine biosynthesis, serine => cysteine (module M00021, complete in this genome):
1. L-Serine => O-Acetyl-L-serine. L-Serine + Acetyl-CoA <=> O-Acetyl-L-serine + CoA (R00586, EC 2.3.1.30). Catalysed by serine O-acetyltransferase: cysE (IM538_00620), cysE (IM538_20755).
2. O-Acetyl-L-serine + Hydrogen sulfide => L-Cysteine. O-Acetyl-L-serine + Hydrogen sulfide <=> L-Cysteine + Acetate (R00897, EC 2.5.1.47). Catalysed by cysteine synthase: cysK (IM538_00440), cysK (IM538_19085).

Assimilatory sulfate reduction, sulfate => H2S (module M00176, partly present):
1. Sulfate <=> Adenylyl sulfate. ATP + Sulfate <=> Diphosphate + Adenylyl sulfate (R00529, EC 2.7.7.4). Catalysed by sulfate adenylyltransferase: sat (IM538_15035).
2. Adenylyl sulfate => 3'-Phosphoadenylyl sulfate. ATP + Adenylyl sulfate <=> ADP + 3'-Phosphoadenylyl sulfate (R00509, EC 2.7.1.25). Catalysed by adenylylsulfate kinase: cysC (IM538_15030).
3. 3'-Phosphoadenylyl sulfate => Sulfite. Thioredoxin + 3'-Phosphoadenylyl sulfate <=> Thioredoxin disulfide + Sulfite + Adenosine 3',5'-bisphosphate (R02021, EC 1.8.4.8). Catalysed by phosphoadenosine phosphosulfate reductase: IM538_15040.
4. Sulfite <=> Hydrogen sulfide. Hydrogen sulfide + 3 NADP+ + 3 H2O <=> Sulfite + 3 NADPH + 3 H+ (R00858, EC 1.8.1.2). Catalysed by sulfite reductase (NADPH) flavoprotein alpha-component: IM538_09505.

Further reactions:
* Thiosulfate => Tetrathionate. 2 Thiosulfate + Decylubiquinone <=> Tetrathionate + Decylubiquinol (R07177, EC 1.8.5.2). Catalysed by thiosulfate dehydrogenase (quinone) large subunit: IM538_08440, IM538_22235, IM538_22280.
* 3'-Phosphoadenylyl sulfate => Adenylyl sulfate. 3'-Phosphoadenylyl sulfate + H2O <=> Adenylyl sulfate + Orthophosphate (R00508, EC 3.1.3.7). Catalysed by bifunctional oligoribonuclease and PAP phosphatase NrnA: IM538_18745.
* L-Homocysteine => Hydrogen sulfide. L-Homocysteine + H2O <=> Hydrogen sulfide + Ammonia + 2-Oxobutanoate (R01283, EC 4.4.1.2). Catalysed by cystathionine gamma-lyase / homocysteine desulfhydrase: IM538_17675.
* Thiosulfate => Sulfite. Thiosulfate + Cyanide ion <=> Sulfite + Thiocyanate (R01931, EC 2.8.1.1). Catalysed by thiosulfate/3-mercaptopyruvate sulfurtransferase: IM538_15295.
* L-Homoserine => O-Succinyl-L-homoserine. Succinyl-CoA + L-Homoserine <=> CoA + O-Succinyl-L-homoserine (R01777, EC 2.3.1.46). Catalysed by homoserine O-succinyltransferase/O-acetyltransferase: metA (IM538_15195).
* Dimethyl sulfone => Methanesulfonic acid. Dimethyl sulfone + 2 Reduced FMN + 2 Oxygen <=> Methanesulfonic acid + Formaldehyde + 2 FMN + 2 H2O (R10203, EC 1.14.14.35). Catalysed by dimethylsulfone monooxygenase: IM538_05915.

Other genes on the map:
* IM538_05820: aliphatic sulfonate ABC transporter substrate-binding protein [K15553]
* IM538_05815: ABC transporter permease [K15554]
* IM538_05810: ABC transporter ATP-binding protein [K15555; EC 7.6.2.14]

Modules complete in this genome:
* Cysteine biosynthesis, serine => cysteine (M00021)
